Pyruvate fermentation to lactate in Carnobacterium iners

Class: Fermentation. Proteins placed by automatic annotation (unreviewed entries).

Sub-pathway: (S)-lactate from pyruvate
Step 1 of 1: L-lactate dehydrogenase (EC 1.1.1.27). Genes: ldh (SAMN04488700_0560, A0A1X7MTH2)
  (S)-lactate + NAD(+) = pyruvate + NADH + H(+) [RHEA:23444]
